AGORA2 Microvirga massiliensis JC119: Phenylalanine metabolism
Organism: Microvirga massiliensis JC119
13 reactions and 20 genes.
Reactions are grouped by the subsystem they have in other AGORA2 strains.

1. 3-deoxy-D-arabino-heptulosonate 7-phosphate synthetase, EC 4.1.2.15
   D-Erythrose 4-phosphate + H2O + Phosphoenolpyruvate => 2-Dehydro-3-deoxy-D-arabino-heptonate 7-phosphate + phosphate  (cytoplasm)
   Genes: unknown gene and BN1233_RS16605 and unknown gene

2. 3-dehydroquinate dehydratase, irreversible, EC 4.2.1.10
   3-Dehydroquinate => 3-Dehydroshikimate + H2O  (cytoplasm)
   Genes: BN1233_RS15770 or BN1233_RS16405

3. shikimate dehydrogenase, EC 1.1.1.25
   3-Dehydroshikimate + H+ + NADPH <=> NADP+ + Shikimate  (cytoplasm)
   Genes: BN1233_RS24670 or BN1233_RS01300 or BN1233_RS15775 or BN1233_RS34400

4. L-arogenate:2-oxoglutarate aminotransferase, EC 2.6.1.57
   L-Arogenate + Oxaloacetate <=> L-aspartate + Prephenate  (cytoplasm)
   Genes: BN1233_RS13535 or BN1233_RS03735 or BN1233_RS03070

5. prephenate dehydratase, EC 4.2.1.51
   H+ + Prephenate => CO2 + H2O + keto-phenylpyruvate  (cytoplasm)
   Genes: BN1233_RS05030

6. Phenylalanine Transaminase, EC 2.6.1.1, 2.6.1.42, 2.6.1.5, 2.6.1.57, 2.6.1.58, 2.6.1.9
   2-Oxoglutarate + L-phenylalanine <=> L-glutamate + keto-phenylpyruvate  (cytoplasm)
   Genes: BN1233_RS13535 or ((BN1233_RS03070 or BN1233_RS03735) and (BN1233_RS03070 or BN1233_RS03735))

7. Phenylpyruvate:Oxygen Oxidoreductase (Hydroxylating, Decarboxylating), EC 1.13.11.27
   O2 + keto-phenylpyruvate => 2-Hydroxyphenylacetate + CO2  (cytoplasm)
   Genes: BN1233_RS34395 or BN1233_RS17770 or BN1233_RS15740

8. 2-oxopent-4-enoate hydratase, EC 4.2.1.80
   H2O + 2-Oxopent-4-enoate => 4-Hydroxy-2-oxopentanoate  (cytoplasm)
   Genes: BN1233_RS36840 or BN1233_RS06875

9. L-Phenylalanine,tetrahydrobiopterin:oxygen oxidoreductase, EC 1.14.16.1
   O2 + L-phenylalanine + 5,6,7,8-tetrahydrobiopterin => 6,7-dihydrobiopterin + H2O + L-tyrosine  (cytoplasm)
   Genes: BN1233_RS32955

10. L-Phenylalanine, Tetrahydrobiopterin:Oxygen Oxidoreductase (4-Hydroxylating)
   O2 + L-phenylalanine + 5,6,7,8-tetrahydrobiopterin => 4a-hydroxytetrahydrobiopterin + L-tyrosine  (cytoplasm)
   Genes: BN1233_RS32955

11. L-Phenylalanine Carboxy-Lyase, EC 4.1.1.28, 4.1.1.53
   H+ + L-phenylalanine => CO2 + 2-phenylethanamine  (cytoplasm)
   Genes: BN1233_RS15265

12. 3-phosphoshikimate 1-carboxyvinyltransferase, EC 2.5.1.19
   Phosphoenolpyruvate + Shikimate 5-phosphate <=> 5-O-(1-Carboxyvinyl)-3-phosphoshikimate + phosphate  (cytoplasm)
   Genes: BN1233_RS04215

13. chorismate synthase, EC 4.2.3.5
   5-O-(1-Carboxyvinyl)-3-phosphoshikimate => chorismate + phosphate  (cytoplasm)
   Genes: BN1233_RS16105

Genes: BN1233_RS16105, BN1233_RS16605, BN1233_RS15770, BN1233_RS16405, BN1233_RS13535, BN1233_RS03735, BN1233_RS03070, BN1233_RS36840, BN1233_RS06875, BN1233_RS32955, BN1233_RS15265, BN1233_RS05030, BN1233_RS34395, BN1233_RS17770, BN1233_RS15740, BN1233_RS04215, BN1233_RS24670, BN1233_RS01300, BN1233_RS15775, BN1233_RS34400